Malonyl-CoA biosynthesis in Priestia megaterium QM B1551

Class: Lipid metabolism. Proteins placed by automatic annotation (unreviewed entries).

Sub-pathway: malonyl-CoA from acetyl-CoA
Step 1 of 1: biotin carboxylase (EC 6.3.4.14). Genes: accC (BMQ_4461, D5DS73), accC (BMQ_2486, D5DSS5)
  N(6)-biotinyl-L-lysyl-[protein] + hydrogencarbonate + ATP = N(6)-carboxybiotinyl-L-lysyl-[protein] + ADP + phosphate + H(+) [RHEA:13501]
Step 1 of 1: acetyl-CoA carboxytransferase (EC 2.1.3.15). Genes: accA (BMQ_4775, D5DTV1), accD (BMQ_4776, D5DTV2)
  N(6)-carboxybiotinyl-L-lysyl-[protein] + acetyl-CoA = N(6)-biotinyl-L-lysyl-[protein] + malonyl-CoA [RHEA:54728]
